Exchange and demand reactions in Thermosediminibacter oceani DSM 16646
Subsystem of EMBL GEMs Thermosediminibacter oceani DSM 16646, a genome-scale metabolic model of Thermosediminibacter oceani DSM 16646. It holds 142 reactions.

Boundary reactions, extracellular space, both ways: H2O; H+; 2 Hydroxymethyl phenol; 2-Oxobutanoate; L-Leucine; 3'-AMP; 3'-cmp; 3'-GMP; 3-Methylbutanoic acid; 3-Oxoadipate; 3'-UMP; 4-Aminobenzoate; 4-Hydroxybenzoate; L-Alanine; Chloride; L-alanine-D-glutamate-meso-2,6-diaminoheptanedioate-D-alanine; Dextrin; L-Arabinose; 4-Aminobutanoate; Acetaldehyde; Acetate; Phosphate; Riboflavin; R Acetoin; Ammonium; Adenine; L-Malate; D-Alanyl-D-alanine; D-Alanine; Glycine; L-Arginine; Allantoin; Cys-Gly; Fe3+; Arbutin; L-Lysine; Ornithine; L-Aspartate; L-Phenylalanine; Arsenite; Arsenate; Potassium; L-Proline; Cellobiose; Butyrate (n-C4:0); Benzoate; Calcium; 1,5-Diaminopentane; N,N'-diacetylchitobiose; L-Citrulline; Magnesium; Mn2+; Co2+; Zinc; Succinate; Formate; Oxalate; CO2; Cu2+; Cu+; O2; L-Glutamate; 2-Dehydro-3-deoxy-D-gluconate; Deoxyribose; D-Serine; Ethanesulfonate; Ethanol; H2; Fe2+; Fe-enterobactin; D-Fructose; Fumarate; Sn-Glycero-3-phosphoethanolamine; D-Galactarate; Galactitol; D-Gluconate; D Gluconate; D-Glucarate; (R)-Glycerate; Glycolate; Glycerol; 4-Amino-4-deoxy-L-arabinose modified core oligosaccharide lipid A (G. metallireducens, variant 1); Guanine; Hydrogen sulfide; Protoheme; L-Histidine; 4-Hydroxyphenylacetate; 3-(3-hydroxy-phenyl)propionate; Hydroquinone; Hypoxanthine; Indole 3 acetaldehyde; L-Isoleucine; L-Lactate; Maltotetraose; D-Mannose; 2(alpha-D-Mannosyl)-D-glycerate; Two linked disacharide pentapeptide murein units (uncrosslinked, middle of chain); Two disacharide linked murein units, pentapeptide crosslinked tetrapeptide (A2pm->D-ala) (middle of chain); Two disacharide linked murein units, pentapeptide corsslinked tripeptide (A2pm->A2pm) (middle of chain); Three linked disacharide pentapeptide murein units (uncrosslinked, middle of chain); Three disacharide linked murein units (pentapeptide crosslinked tetrapeptide (A2pm->D-ala) tetrapeptide corsslinked tetrapeptide (A2pm->D-ala)) (middle of chain); Two disacharide linked murein units, tetrapeptide corsslinked tetrapeptide (A2pm->D-ala) (middle of chain); Three disacharide linked murein units (tetrapeptide crosslinked tetrapeptide (A2pm->D-ala) & tetrapeptide corsslinked tetrapeptide (A2pm->D-ala)) (middle of chain); Two linked disacharide pentapeptide and tetrapeptide murein units (uncrosslinked, middle of chain); Two linked disacharide tetrapeptide murein units (uncrosslinked, middle of chain); Two linked disacharide tetrapeptide and tripeptide murein units (uncrosslinked, middle of chain); Two linked disacharide pentapeptide and tripeptide murein units (uncrosslinked, middle of chain); Melibiose; L-Methionine; D-Mannitol; Undecaprenyl-diphospho-N-acetylmuramoyl-(N-acetylglucosamine)-L-ala-D-glu-meso-2,6-diaminopimeloyl-D-ala-D-ala; Undecaprenyl diphosphate; Nitrous oxide; Nitrogen; Nicotinate; Nitrite; Nitrate; Phenylacetic acid; (R)-Pantothenate; Propionate (n-C3:0); Pyruvate; Sulfate; L-Tryptophan; L-Valine; Raffinose; Spermidine; Urea; D-Ribose; Salmochelin-S4; Salicin; D-Sorbitol; Sulfur; Thiamin; Toluene; Undecaprenyl phosphate; Uracil; D-Xylose.

Boundary reactions, cytosol, leaves the system: 2-Octaprenyl-6-hydroxyphenol; 4-Hydroxy-benzyl alcohol; 5'-deoxyribose; Lipoate (protein bound); (2R,4S)-2-methyl-2,3,3,4-tetrahydroxytetrahydrofuran.